Pathway: Glutathione metabolism - Halorubrum ezzemoulense
KEGG pathway hezz00480
Organism: Halorubrum ezzemoulense (Prokaryotes > Archaea > Methanobacteriota > Halorubrum)
The steps and any description are KEGG's general ones. This genome's genes are matched to them by orthology.
Class: Metabolism > Metabolism of other amino acids

## Reactions
* L-Glutamate => gamma-L-Glutamyl-L-cysteine. ATP + L-Glutamate + L-Cysteine <=> ADP + Orthophosphate + gamma-L-Glutamyl-L-cysteine (R00894, EC 6.3.2.2). Catalysed by glutamate---cysteine ligase / carboxylate-amine ligase: EO776_06355.
* Glutathione => Cys-Gly + L-Glutamate. Glutathione + H2O <=> Cys-Gly + L-Glutamate (R00494, EC 3.4.19.13). Catalysed by gamma-glutamyltranspeptidase / glutathione hydrolase: EO776_11500.
* Glutathione + L-Amino acid => (5-L-Glutamyl)-L-amino acid + Cys-Gly. Glutathione + L-Amino acid <=> Cys-Gly + (5-L-Glutamyl)-L-amino acid (R01262, EC 2.3.2.2). Catalysed by gamma-glutamyltranspeptidase / glutathione hydrolase: EO776_11500.
* R-S-Glutathione => R-S-Cysteinylglycine + L-Glutamate. R-S-Glutathione + H2O <=> R-S-Cysteinylglycine + L-Glutamate (R03916, EC 2.3.2.2). Catalysed by gamma-glutamyltranspeptidase / glutathione hydrolase: EO776_11500.
* NADP+ => NADPH. Isocitrate + NADP+ <=> 2-Oxoglutarate + CO2 + NADPH + H+ (R00267, EC 1.1.1.42). Catalysed by isocitrate dehydrogenase: icd (EO776_12950).
* NADP+ => NADPH. 6-Phospho-D-gluconate + NADP+ <=> D-Ribulose 5-phosphate + CO2 + NADPH + H+ (R01528, EC 1.1.1.44). Catalysed by 6-phosphogluconate dehydrogenase: EO776_10490.
